Cell cycle organisation > mitosis and meiosis > chromosome segregation > centromere assembly and maintenance > chromosome passenger complex (CPC) > component BORR
Spirodela polyrhiza, MapMan bin assignment (PLAZA 5.0)

Identifier: 13.3.2.2.1.3
Parent bin: Cell cycle organisation > mitosis and meiosis > chromosome segregation > centromere assembly and maintenance > chromosome passenger complex (CPC)

Genes assigned to this bin (2):
- Spipo8G0017900
- Spipo8G0018200
